MapMan bin: Coenzyme metabolism > tetrahydrofolate synthesis > tetrahydrofolate (THF) interconversions
Species: Chondrus crispus
Database: MapMan bin assignment (Mercator4 X4, Ensembl Plants 39)
Identifier: 7.5.7
Parent bin: Coenzyme metabolism > tetrahydrofolate synthesis
Child terms with annotated genes: Coenzyme metabolism > tetrahydrofolate synthesis > tetrahydrofolate (THF) interconversions > 10-formyl-THF synthetase (1); Coenzyme metabolism > tetrahydrofolate synthesis > tetrahydrofolate (THF) interconversions > bifunctional 5,10-methylene-THF dehydrogenase and 5,10-methenyl-THF cyclohydrolase (2); Coenzyme metabolism > tetrahydrofolate synthesis > tetrahydrofolate (THF) interconversions > 5,10-methylene-THF reductase (1)

Coenzyme metabolism > tetrahydrofolate synthesis > tetrahydrofolate (THF) interconversions > 10-formyl-THF synthetase (1):
- CHC_T00009198001 (formate--tetrahydrofolate ligase)

Coenzyme metabolism > tetrahydrofolate synthesis > tetrahydrofolate (THF) interconversions > bifunctional 5,10-methylene-THF dehydrogenase and 5,10-methenyl-THF cyclohydrolase (2):
CHC_T00008670001, CHC_T00008680001

Coenzyme metabolism > tetrahydrofolate synthesis > tetrahydrofolate (THF) interconversions > 5,10-methylene-THF reductase (1):
- CHC_T00008486001 (Methylenetetrahydrofolate reductase)
